Organism: Oryza alta
Source: MapMan bin assignment (PLAZA 5.0)

Genes assigned to this bin (2):
- GWHGAZTO074245
- GWHGAZTO024072

MapMan bin: Protein biosynthesis > translation elongation > eEF2 mRNA-translocation factor activity > regulatory eEF2 diphthamide-modification > diphthine methyl ester synthase (DPH5)
Identifier: 17.5.2.2.5
Parent bin: Protein biosynthesis > translation elongation > eEF2 mRNA-translocation factor activity > regulatory eEF2 diphthamide-modification
